Lipid A biosynthesis in Ferrovum myxofaciens

Genome GCF_013181415.1 (Betaproteobacteria); 9 of 9 orthologous groups present.

- LpxA, Acyl-[acyl carrier protein]--UDP-N-acetylglucosamine O-acyltransferase (COG1043; EC 2.3.1.129): HO274_RS06630 (WP_273117892.1, 265 aa)
- LpxC, UDP-3-O-acyl-N-acetylglucosamine deacetylase (COG0774; EC 3.5.1.108): HO274_RS06830 (WP_031597773.1, 307 aa)
- LpxD, UDP-3-O-[3-hydroxymyristoyl] glucosamine N-acyltransferase (COG1044; EC 2.3.1.191): HO274_RS06640 (WP_273117895.1, 345 aa)
- LpxB, Lipid A disaccharide synthetase (COG0763; EC 2.4.1.182): HO274_RS06625 (WP_273117889.1, 379 aa)
- LpxK, Tetraacyldisaccharide-1-P 4'-kinase (Lipid A 4'-kinase) (COG1663; EC 2.7.1.130): HO274_RS01025 (WP_031598202.1, 338 aa)
- KdsA, 3-deoxy-D-manno-octulosonic acid (KDO) 8-phosphate synthase (COG2877; EC 2.5.1.55): HO274_RS06105 (WP_031596640.1, 280 aa)
- KdsB, CMP-2-keto-3-deoxyoctulosonic acid synthetase (COG1212; EC 2.7.7.38): HO274_RS01035 (WP_031598198.1, 258 aa)
- KdtA, 3-deoxy-D-manno-octulosonic-acid transferase (COG1519; EC 2.4.99.12;EC 2.4.99.13): HO274_RS08505 (WP_273118738.1, 417 aa)
- LpxP, Palmitoleoyl-ACP: Kdo2-lipid-IV acyltransferase (COG1560; EC 2.3.1.242): HO274_RS06805 (WP_273117959.1, 298 aa), HO274_RS09365 (WP_062188286.1, 299 aa)
